# Lysosome - Streptomyces phaeolivaceus
KEGG pathway sphv04142
Organism: Streptomyces phaeolivaceus (Prokaryotes > Bacteria > Actinomycetota > Streptomyces)
Projected from a reference pathway through KEGG orthologs, so not all of it need apply to this organism.
Class: Cellular Processes > Transport and catabolism

Lysosomes are membrane-delimited organelles in animal cells serving as the cell's main digestive compartment to which all sorts of macromolecules are delivered for degradation. They contain more than 40 hydrolases in an acidic environment (pH of about 5). After synthesis in the ER, lysosomal enzymes are decorated with mannose-6-phosphate residues, which are recognized by mannose-6-phosphate receptors in the trans-Golgi network. They are packaged into clathrin-coated vesicles and are transported to late endosomes. Substances for digestion are acquired by the lysosomes via a series of processes including endocytosis, phagocytosis, and autophagy.

Genes
  F9278_41010: formylglycine-generating enzyme family protein [K13444; EC 1.8.3.7]
  F9278_03085: alpha-L-fucosidase [K01206; EC 3.2.1.51]
  F9278_44025: alpha-L-fucosidase [K01206; EC 3.2.1.51]
  F9278_16770: family 20 glycosylhydrolase [K12373; EC 3.2.1.52]
  F9278_17725: beta-N-acetylhexosaminidase [K12373; EC 3.2.1.52]
  F9278_31525: family 20 glycosylhydrolase [K12373; EC 3.2.1.52]
  F9278_37620: glycoside hydrolase family 2 protein [K01192; EC 3.2.1.25]
  F9278_11675: exo-alpha-sialidase [K01186; EC 3.2.1.18]
  F9278_13735: exo-alpha-sialidase [K01186; EC 3.2.1.18]
  F9278_39830: laminin G [K01186; EC 3.2.1.18]
  F9278_05285: beta-propeller fold lactonase family protein [K01197; EC 3.2.1.35]
